Valine, leucine and isoleucine degradation - Treponema phagedenis
KEGG pathway tphg00280
Organism: Treponema phagedenis (Prokaryotes > Bacteria > Spirochaetota > Treponema)
Genes are placed on KEGG's reference pathway by orthology. The organism may not use every step.
Class: Metabolism > Amino acid metabolism

## Reactions
- (S)-2-Methylbutanoyl-CoA => 2-Methylbut-2-enoyl-CoA. (S)-2-Methylbutanoyl-CoA + Acceptor <=> 2-Methylbut-2-enoyl-CoA + Reduced acceptor (R03172, EC 1.3.8.1). Catalysed by butyryl-CoA dehydrogenase: FUT81_13575.
- Acetyl-CoA <=> Acetoacetyl-CoA. 2 Acetyl-CoA <=> CoA + Acetoacetyl-CoA (R00238, EC 2.3.1.9). Catalysed by acetyl-CoA C-acetyltransferase: FUT81_12015.
- 2-Methylpropanoyl-CoA => 2-Methylprop-2-enoyl-CoA. 2-Methylpropanoyl-CoA + Acceptor <=> 2-Methylprop-2-enoyl-CoA + Reduced acceptor (R02661, EC 1.3.8.1). Catalysed by butyryl-CoA dehydrogenase: FUT81_13575.
- (S)-Methylmalonate semialdehyde => Methylmalonate. (S)-Methylmalonate semialdehyde + NAD+ + H2O <=> Methylmalonate + NADH + H+ (R03869, EC 1.2.1.3). Catalysed by aldehyde dehydrogenase (NAD+): FUT81_01075.
- 2-Methyl-3-oxopropanoate => Propanoyl-CoA. 2-Methyl-3-oxopropanoate + CoA + NAD+ <=> Propanoyl-CoA + CO2 + NADH + H+ (R00922, EC 1.2.1.27). Catalysed by malonate-semialdehyde dehydrogenase (acetylating) / methylmalonate-semialdehyde dehydrogenase: FUT81_07240.

## Other genes on the map
- FUT81_13775: NAD(P)-dependent oxidoreductase
